# Protein homeostasis > ubiquitin-proteasome system > ubiquitin-fold protein conjugation > RUB/NEDD8 conjugation (neddylation) > RUB activating E1 heterodimer

Organism: Spirodela polyrhiza
Source: MapMan bin assignment (PLAZA 5.0)

Protein homeostasis > ubiquitin-proteasome system > ubiquitin-fold protein conjugation > RUB/NEDD8 conjugation (neddylation) > RUB activating E1 heterodimer > large component ECR1 (1):
- Spipo3G0049500

Protein homeostasis > ubiquitin-proteasome system > ubiquitin-fold protein conjugation > RUB/NEDD8 conjugation (neddylation) > RUB activating E1 heterodimer > small component AXR1/AXL (1):
- Spipo14G0049000

Identifier: 19.2.2.3.2
Parent bin: Protein homeostasis > ubiquitin-proteasome system > ubiquitin-fold protein conjugation > RUB/NEDD8 conjugation (neddylation)
Child terms with annotated genes: Protein homeostasis > ubiquitin-proteasome system > ubiquitin-fold protein conjugation > RUB/NEDD8 conjugation (neddylation) > RUB activating E1 heterodimer > large component ECR1 (1); Protein homeostasis > ubiquitin-proteasome system > ubiquitin-fold protein conjugation > RUB/NEDD8 conjugation (neddylation) > RUB activating E1 heterodimer > small component AXR1/AXL (1)
